L-serine biosynthesis in Domibacillus antri

Class: Amino-acid biosynthesis. Proteins placed by automatic annotation (unreviewed entries).

Sub-pathway: L-serine from 3-phospho-D-glycerate
Step 1 of 3: phosphoglycerate dehydrogenase (EC 1.1.1.95); 2-oxoglutarate reductase (EC 1.1.1.399). Genes: BTO30_01260 (A0A1Q8QA82)
  (2R)-3-phosphoglycerate + NAD(+) = 3-phosphooxypyruvate + NADH + H(+) [RHEA:12641]
  (R)-2-hydroxyglutarate + NAD(+) = 2-oxoglutarate + NADH + H(+) [RHEA:49612]
Step 2 of 3: phosphoserine transaminase (EC 2.6.1.52). Genes: serC (BTO30_01265, A0A1Q8Q9Q1)
  O-phospho-L-serine + 2-oxoglutarate = 3-phosphooxypyruvate + L-glutamate [RHEA:14329]
  4-(phosphooxy)-L-threonine + 2-oxoglutarate = (R)-3-hydroxy-2-oxo-4-phosphooxybutanoate + L-glutamate [RHEA:16573]
